L-tryptophan biosynthesis in Tsukamurella paurometabola DSM 20162

Class: Amino-acid biosynthesis. Proteins placed by automatic annotation (unreviewed entries).

Sub-pathway: L-tryptophan from chorismate
Step 2 of 5: anthranilate phosphoribosyltransferase (EC 2.4.2.18). Genes: trpD (Tpau_2690, D5USL9)
  N-(5-phospho-beta-D-ribosyl)anthranilate + diphosphate = 5-phospho-alpha-D-ribose 1-diphosphate + anthranilate [RHEA:11768]
Step 3 of 5: phosphoribosylanthranilate isomerase (EC 5.3.1.24). Genes: trpF (Tpau_3975, D5UMS2)
  N-(5-phospho-beta-D-ribosyl)anthranilate = 1-(2-carboxyphenylamino)-1-deoxy-D-ribulose 5-phosphate [RHEA:21540]
Step 4 of 5: indole-3-glycerol-phosphate synthase (EC 4.1.1.48). Genes: trpC (Tpau_2046, D5UNU0)
  1-(2-carboxyphenylamino)-1-deoxy-D-ribulose 5-phosphate + H(+) = (1S,2R)-1-C-(indol-3-yl)glycerol 3-phosphate + CO2 + H2O [RHEA:23476]
Step 5 of 5: tryptophan synthase (EC 4.2.1.20). Genes: trpB (Tpau_2054, D5UNU8), trpA (Tpau_2055, D5UNU9)
  (1S,2R)-1-C-(indol-3-yl)glycerol 3-phosphate + L-serine = D-glyceraldehyde 3-phosphate + L-tryptophan + H2O [RHEA:10532]
